Organism: Parendozoicomonas haliclonae. Proteins placed by automatic annotation (unreviewed entries).

Sub-pathway: 3-deoxy-D-manno-octulosonate from D-ribulose 5-phosphate
Step 2 of 3: 3-deoxy-8-phosphooctulonate synthase (EC 2.5.1.55). Genes: kdsA (EHSB41UT_01397, A0A1X7AH82)
  D-arabinose 5-phosphate + phosphoenolpyruvate + H2O = 3-deoxy-alpha-D-manno-2-octulosonate-8-phosphate + phosphate [RHEA:14053]

Pathway: 3-deoxy-D-manno-octulosonate biosynthesis (carbohydrate biosynthesis) in Parendozoicomonas haliclonae.
